Target: Nlgn1
Organism: Rattus norvegicus (translated from human by orthology)
Evidence: text mining, prediction, high-throughput screens or automatic expansion of pathway diagrams; not curated as such by hand
Identifier: Q62765
Protein name: Neuroligin-1

Text-mined or predicted regulation:
1. A0A0G2JSI8 regulates transcription of Nlgn1 [HTRIdb, ReMap, DoRothEA confidence D; PMID 20610535]
2. A6HI87 induces transcription of Nlgn1 [ExTRI; PMID 23697635]
3. Transcription factors without a cited paper, each regulates transcription of Nlgn1: A0A8I5ZMQ8, A6IHU9, Gata2 [PAZAR, ReMap, DoRothEA confidence B]; A0A8I6AEB9, A6HB98, A6HC66, A6ILF7, B0BMU5, Foxp1, Mafb, Ncoa3, Nme2, Otx2, Pax8, Pdx1 [ReMap, DoRothEA confidence D]; Arnt [ARACNe-GTEx, ReMap, DoRothEA confidence C]; Egr1, Ets1, Gata3, Prdm14, Runx1, Spi1, Tal1, Tfap2c, Tp53 [PAZAR, DoRothEA confidence D]; Eomes, Lef1, Pou4f2 [JASPAR, ReMap, DoRothEA confidence C]; Foxa1 [JASPAR, PAZAR, ReMap, DoRothEA confidence B]; Mitf [ARACNe-GTEx, PAZAR, DoRothEA confidence D]